A6HJK0
Organism: Rattus norvegicus (translated from human by orthology)
Evidence: text mining, prediction, high-throughput screens or automatic expansion of pathway diagrams; not curated as such by hand
Identifier: A6HJK0

Text-mined or predicted regulation:
1. Transcription factors without a cited paper, each regulates transcription of A6HJK0: A0A8I5ZMQ8, E2f4, Egr1, Ets1, Fos, Foxp1, Mitf, Tfap2c [PAZAR, DoRothEA confidence D]; Cux1, Etv4, Mbd1 [ReMap, DoRothEA confidence D]; Spi1 [ARACNe-GTEx, PAZAR, DoRothEA confidence D]; Usf2 [ENCODE-proximal]